Mild drought

Organism: Pistacia vera
Source: Plant Reactome R-PVE-9928970

Inferred computationally, by protein orthology, from the curated rice pathway; names of forms and residue numbers follow that pathway's proteins.

Parent pathway: Flowering under drought stress
Contains the pathways:
- Drought escape (DE) via ABA-dependent pathway
- Drought escape (DE) via ABA-independent pathway

Genes (sub-pathways included) (8): LOC116107965, LOC116113656, LOC116115773, LOC116122130, LOC116125588, LOC116137734, LOC116140865, LOC116145852